Pathway: Fluid shear stress and atherosclerosis - Eptesicus fuscus (big brown bat)
KEGG pathway efus05418
Organism: Eptesicus fuscus (big brown bat) (Eukaryotes > Animals > Mammals > Chiroptera)
The steps and any description are KEGG's general ones. This genome's genes are matched to them by orthology.
Class: Human Diseases > Cardiovascular disease

Shear stress represents the frictional force that the flow of blood exerts at the endothelial surface of the vessel wall and plays a central role in vascular biology and contributes to the progress of atherosclerosis. Sustained laminar flow with high shear stress upregulates expressions of endothelial cell (EC) genes and proteins that are protective against atherosclerosis. The key shear stress-induced transcription factors that govern the expression of these genes are Kruppel-like factor 2 (KLF2) and nuclear factor erythroid 2-like 2 (Nrf2). On the other hand, disturbed flow with associated reciprocating, low shear stress generally upregulates the EC genes and proteins that promote oxidative and inflammatory states in the artery wall, resulting in atherogenesis. Important transcriptional events that reflect this condition of ECs in disturbed flow include the activation of activator protein 1 (AP-1) and nuclear factor kappaB (NF-kappaB).

[Interactions and regulation (reference wiring, genes placed by orthology)]
* Tetrahydrobiopterin is linked to NOS3 (relation type not given).
* NOS3 activates Nitric oxide.
* Heparan sulfate/Chondroitin sulfate/Hyaluronate binds GPC1 group (GPC1, SDC1, SDC2, SDC4).
* GPC1 group indirectly activates the complex of NOS3 + CAV1/CAV2/CAV3 + CALM1 group (CALM1, CALML5, CALM2, CALM3, CALML4, CALML6, 103304916 [CALM], 103298573 [CALM], 103293186 [CALM], 129148572 [CALM]) + HSP90AB1/HSP90AA1/HSP90B1.
* Calcium cation indirectly activates NOS3.
* KEAP1 dissociates from NFE2L2.
* NFE2L2 induces expression of HMOX1, MGST1 group (MGST1, MGST2, GSTO1, GSTO2, MGST3, GSTP1, 103292350 [GST], 103300336 [GST], 103300337 [GST], 103300338 [GST], 103300630 [GST], 114233596 [GST], 103291331 [GST], 129148065 [GST], 129147034 [GST], 103283122 [GST], 114230796 [GST], 114228342 [GST], 103291336 [GST]), NQO1, SQSTM1, TXN group (TXN, TXN2, 103301652 [TXN], 103298793 [TXN]), NOS3, NPPC, ASS1/103285523 [argG], THBD and PLAT.
* PECAM1 indirectly activates PIK3CA group (PIK3CA, PIK3CB, PIK3CD, PIK3R2, PIK3R1, PIK3R3).
* PIK3CA group indirectly activates AKT2/AKT1/AKT3 and ITGA2B/ITGAV/ITGB3.
* AKT2/AKT1/AKT3 activates NOS3 by phosphorylation.
* ITGA2B/ITGAV/ITGB3 activates SRC.
* SRC activates PTK2 by phosphorylation.
* PTK2 indirectly activates AKT2/AKT1/AKT3.
* PTK2 activates ARHGEF2.
* ARHGEF2 activates RHOA/103295254 [RHOA].
* RHOA/103295254 [RHOA] activates ACTB/ACTG1.
* The complex of CDH5 + KDR + CTNNB1 indirectly activates PRKAA1/PRKAA2 and PIK3CA group.
* MAP2K5 activates MAPK7 by phosphorylation.
* MAPK7 activates NFE2L2 by phosphorylation.
* MEF2A/MEF2C induces expression of KLF2.
* KLF2 induces expression of HMOX1, MGST1 group, NQO1, SQSTM1, TXN group, NOS3, NPPC, ASS1/103285523 [argG], THBD and PLAT.
* KLF2 binds NFKB1/RELA.
* NFKB1/RELA induces expression of MMP2/MMP9, CTSL group (CTSL, 103287330 [CTSL], 129147073 [CTSL], 103304265 [CTSL], 103297882 [CTSL], 114228115 [CTSL], 129151930 [CTSL]), 103291683 [CCL2], VCAM1, ICAM1, SELE, TNF, IL1A/IL1B, IFNG, PDGFA/PDGFB, EDN1 and VEGFA.
* NFE2L2 indirectly activates DUSP1.
* DUSP1 inhibits MAPK9/MAPK8/MAPK10 and MAPK14 group (MAPK14, MAPK12, MAPK11, MAPK13) by phosphorylation.
* MAPK14 group activates FOS/JUN by phosphorylation.
* FOS/JUN induces expression of MMP2/MMP9, CTSL group, 103291683 [CCL2], VCAM1, ICAM1, SELE, TNF, IL1A/IL1B, IFNG, PDGFA/PDGFB, EDN1 and VEGFA.
* MAPK9/MAPK8/MAPK10 activates FOS/JUN by phosphorylation.
* The complex of CDH5 + PECAM1 + KDR indirectly activates ITGAV/ITGB3.
* ITGAV/ITGB3 indirectly activates NFKB1/RELA.
* TNFRSF1A indirectly activates MAP3K7 and MAP3K5.
* MAP3K7 activates IKBKG/CHUK/IKBKB by phosphorylation.
* IKBKG/CHUK/IKBKB indirectly activates NFKB1/RELA.
* MAP3K5 activates MAP2K4/MAP2K7 and MAP2K4/MAP2K6 by phosphorylation.
* MAP2K4/MAP2K6 activates MAPK14 group by phosphorylation.
* MAP2K4/MAP2K7 activates MAPK9/MAPK8/MAPK10 by phosphorylation.
* IL1R1/IL1R2 indirectly activates MAP3K7 and MAP3K5.
* TP53 binds SUMO2 group (SUMO2, SUMO1, 103289775 [SUMO], 129152153 [SUMO], 114232328 [SUMO]).
* BMP4 activates BMPR2 group (BMPR2, ACVR2A, ACVR2B, ACVR1, BMPR1A, BMPR1B).
* BMPR2 group indirectly activates the complex of NOX1 + 103284449 [CYBA] + NCF1 + NCF2 + RAC1/RAC2/RAC3.
* The complex of NOX1 + 103284449 [CYBA] + NCF1 + NCF2 + RAC1/RAC2/RAC3 indirectly activates Superoxide.
* Peroxynitrite indirectly activates PRKCZ.
* PRKCZ inhibits MAPK7 by phosphorylation.
* PRKCZ binds PIAS4.
* The complex of PIAS4 + PRKCZ activates the complex of TP53 + SUMO2 group.
* TP53 indirectly inhibits BCL2.

[Genes]
* HSP90AB1 (103296621): heat shock protein HSP 90-beta [K04079]
* HSP90AA1 (103298031): heat shock protein HSP 90-alpha [K04079]
* HSP90B1 (103288948): endoplasmin isoform X1 [K09487]
* NOS3 (103301781): nitric oxide synthase, endothelial isoform X1 [K13242; EC 1.14.13.39]
* CAV1 (103295928): caveolin-1 isoform X2 [K06278]
* CAV2 (103295927): caveolin-2 isoform X1 [K12958]
* CAV3 (103295265): caveolin-3 [K12959]
* CALM1 (103292236): calmodulin-1 isoform X2 [K02183]
* CALML5 (103298572): calmodulin-like protein 5 [K02183]
* 103304916: calmodulin-1-like [K02183]
* CALM2 (103305414): calmodulin-2 [K02183]
* CALM3 (103297693): calmodulin-3 isoform X1 [K02183]
* 103298573: calmodulin-like protein 3 [K02183]
* 103293186: calmodulin-1-like [K02183]
* 129148572: calmodulin-1-like [K02183]
* CALML4 (103283955): LOW QUALITY PROTEIN: calmodulin-like protein 4 [K02183]
* CALML6 (129150189): calmodulin-like protein 6 [K02183]
* GPC1 (103283243): glypican-1 [K08107]
* SDC1 (103283167): syndecan-1 isoform X1 [K06257]
* SDC2 (103292326): syndecan-2 [K16336]
* SDC4 (103304150): syndecan-4 [K16338]
* TRPV4 (103301966): transient receptor potential cation channel subfamily V member 4 isoform X1 [K04973]
* KEAP1 (103301129): kelch-like ECH-associated protein 1 [K10456]
* NFE2L2 (103283287): nuclear factor erythroid 2-related factor 2 isoform X2 [K05638]
* HMOX1 (103288912): heme oxygenase 1 [K00510; EC 1.14.14.18]
* MGST1 (103285126): microsomal glutathione S-transferase 1 [K00799; EC 2.5.1.18]
* MGST2 (103287930): microsomal glutathione S-transferase 2 isoform X1 [K00799; EC 2.5.1.18]
* GSTO1 (103288546): glutathione S-transferase omega-1 isoform X3 [K00799; EC 2.5.1.18]
* GSTO2 (103288547): glutathione S-transferase omega-2 [K00799; EC 2.5.1.18]
* MGST3 (103296501): microsomal glutathione S-transferase 3 [K00799; EC 2.5.1.18]
* 103292350: glutathione S-transferase A4 [K00799; EC 2.5.1.18]
* 103300336: glutathione S-transferase theta-3-like [K00799; EC 2.5.1.18]
* 103300337: glutathione S-transferase theta-1 [K00799; EC 2.5.1.18]
* 103300338: glutathione S-transferase theta-4-like [K00799; EC 2.5.1.18]
* 103300630: glutathione S-transferase A2 [K00799; EC 2.5.1.18]
* 114233596: glutathione S-transferase Mu 1-like [K00799; EC 2.5.1.18]
* 103291331: glutathione S-transferase Mu 4 [K00799; EC 2.5.1.18]
* 129148065: microsomal glutathione S-transferase 1-like isoform X1 [K00799; EC 2.5.1.18]
* 129147034: glutathione S-transferase theta-2B-like [K00799; EC 2.5.1.18]
* 103283122: glutathione S-transferase A4-like isoform X1 [K00799; EC 2.5.1.18]
* 114230796: glutathione S-transferase A2-like isoform X1 [K00799; EC 2.5.1.18]
* 114228342: glutathione S-transferase A2-like isoform X1 [K00799; EC 2.5.1.18]
* 103291336: glutathione S-transferase Mu 5 [K00799; EC 2.5.1.18]
* GSTP1 (103291067): glutathione S-transferase P [K23790; EC 2.5.1.18]
* NQO1 (103284831): NAD(P)H dehydrogenase [quinone] 1 [K00355; EC 1.6.5.2]
* SQSTM1 (103301663): sequestosome-1 isoform X1 [K14381]
* TXN (103286353): thioredoxin [K03671]
* TXN2 (103288906): thioredoxin, mitochondrial [K03671]
* 103301652: thioredoxin-like [K03671]
* 103298793: thioredoxin, mitochondrial-like [K03671]
* NPPC (103283436): C-type natriuretic peptide [K12336]
* ASS1 (103296019): argininosuccinate synthase [K01940; EC 6.3.4.5]
* 103285523: LOW QUALITY PROTEIN: argininosuccinate synthase-like [K01940; EC 6.3.4.5]
* THBD (103285716): thrombomodulin [K03907]
* PLAT (103288178): tissue-type plasminogen activator isoform X1 [K01343; EC 3.4.21.68]
* CDH5 (103284803): cadherin-5 [K06533]
* KDR (103284973): vascular endothelial growth factor receptor 2 isoform X2 [K05098; EC 2.7.10.1]
* CTNNB1 (103297942): catenin beta-1 [K02105]
* PRKAA1 (103298839): 5'-AMP-activated protein kinase catalytic subunit alpha-1 isoform X1 [K07198; EC 2.7.11.31]
* PRKAA2 (103284058): 5'-AMP-activated protein kinase catalytic subunit alpha-2 [K07198; EC 2.7.11.31]
* PECAM1 (103293246): platelet endothelial cell adhesion molecule isoform X1 [K06471]
* PIK3CA (103286747): phosphatidylinositol 4,5-bisphosphate 3-kinase catalytic subunit alpha isoform [K00922; EC 2.7.1.153]
* PIK3CB (103296140): phosphatidylinositol 4,5-bisphosphate 3-kinase catalytic subunit beta isoform isoform X1 [K00922; EC 2.7.1.153]
* PIK3CD (103295411): phosphatidylinositol 4,5-bisphosphate 3-kinase catalytic subunit delta isoform isoform X1 [K00922; EC 2.7.1.153]
* PIK3R2 (103299551): phosphatidylinositol 3-kinase regulatory subunit beta [K02649]
* PIK3R1 (103305161): phosphatidylinositol 3-kinase regulatory subunit alpha isoform X1 [K02649]
* PIK3R3 (103294784): phosphatidylinositol 3-kinase regulatory subunit gamma [K02649]
* AKT2 (103284312): RAC-beta serine/threonine-protein kinase isoform X2 [K04456; EC 2.7.11.1]
* AKT1 (103301793): RAC-alpha serine/threonine-protein kinase isoform X1 [K04456; EC 2.7.11.1]
* AKT3 (103293483): RAC-gamma serine/threonine-protein kinase [K04456; EC 2.7.11.1]
* MAP2K5 (103283781): dual specificity mitogen-activated protein kinase kinase 5 isoform X1 [K04463; EC 2.7.12.2]
* MAPK7 (103299365): mitogen-activated protein kinase 7 isoform X1 [K04464; EC 2.7.11.24]
* MEF2A (103301945): myocyte-specific enhancer factor 2A isoform X2 [K09260]
* MEF2C (103305251): myocyte-specific enhancer factor 2C isoform X2 [K04454]
* KLF2 (114228455): Krueppel-like factor 2 [K17845]
* ITGA2B (103293222): integrin alpha-IIb [K06476]
* ITGAV (103290656): integrin alpha-V [K06487]
* ITGB3 (103293159): integrin beta-3 [K06493]
* SRC (103293309): proto-oncogene tyrosine-protein kinase Src [K05704; EC 2.7.10.2]
* PTK2 (103299759): focal adhesion kinase 1 isoform X3 [K05725; EC 2.7.10.2]
* ARHGEF2 (103298879): rho guanine nucleotide exchange factor 2 isoform X2 [K12791]
* RHOA (103298865): transforming protein RhoA [K04513]
* 103295254: transforming protein RhoA-like [K04513]
* ACTB (103299154): actin, cytoplasmic 1 [K05692]
* ACTG1 (103298235): actin, cytoplasmic 2 [K05692]
* DUSP1 (103291549): dual specificity protein phosphatase 1 [K21278; EC 3.1.3.16, 3.1.3.48]
* TNFRSF1A (103289002): tumor necrosis factor receptor superfamily member 1A [K03158]
* IL1R1 (103296831): interleukin-1 receptor type 1 isoform X1 [K04386]
* IL1R2 (103296806): interleukin-1 receptor type 2 isoform X1 [K04387]
* MAP3K7 (103293777): mitogen-activated protein kinase kinase kinase 7 isoform X2 [K04427; EC 2.7.11.25]
* IKBKG (103302255): NF-kappa-B essential modulator [K07210]
* CHUK (103288473): inhibitor of nuclear factor kappa-B kinase subunit alpha isoform X1 [K04467; EC 2.7.11.10]
* IKBKB (103288179): inhibitor of nuclear factor kappa-B kinase subunit beta [K07209; EC 2.7.11.10]
* NFKB1 (103299786): nuclear factor NF-kappa-B p105 subunit [K02580]
* RELA (103291087): transcription factor p65 isoform X1 [K04735]
* MAP3K5 (103305290): mitogen-activated protein kinase kinase kinase 5 isoform X2 [K04426; EC 2.7.11.25]
* MAP2K4 (103296845): dual specificity mitogen-activated protein kinase kinase 4 isoform X1 [K04430; EC 2.7.12.2]
* MAP2K7 (103295027): dual specificity mitogen-activated protein kinase kinase 7 isoform X7 [K04431; EC 2.7.12.2]
* MAPK9 (103301660): mitogen-activated protein kinase 9 isoform X2 [K04440; EC 2.7.11.24]
* MAPK8 (103292821): mitogen-activated protein kinase 8 isoform X1 [K04440; EC 2.7.11.24]
* MAPK10 (103287875): mitogen-activated protein kinase 10 isoform X1 [K04440; EC 2.7.11.24]
* MAP2K6 (103299424): dual specificity mitogen-activated protein kinase kinase 6 isoform X1 [K04433; EC 2.7.12.2]
* MAPK14 (103295508): mitogen-activated protein kinase 14 isoform X3 [K04441; EC 2.7.11.24]
* MAPK12 (103298650): mitogen-activated protein kinase 12 [K04441; EC 2.7.11.24]
* MAPK11 (103298707): mitogen-activated protein kinase 11 isoform X1 [K04441; EC 2.7.11.24]
* MAPK13 (103295577): mitogen-activated protein kinase 13 [K04441; EC 2.7.11.24]
* FOS (103283560): protein c-Fos [K04379]
* JUN (103284067): transcription factor Jun [K04448]
* MMP2 (103295886): 72 kDa type IV collagenase [K01398; EC 3.4.24.24]
* MMP9 (103301946): matrix metalloproteinase-9 [K01403; EC 3.4.24.35]
* 103287330: LOW QUALITY PROTEIN: procathepsin L-like [K01365; EC 3.4.22.15]
* 129147073: LOW QUALITY PROTEIN: procathepsin L-like [K01365; EC 3.4.22.15]
* CTSL (103286627): procathepsin L [K01365; EC 3.4.22.15]
* 103304265: procathepsin L [K01365; EC 3.4.22.15]
* 103297882: procathepsin L [K01365; EC 3.4.22.15]
* 114228115: procathepsin L-like [K01365; EC 3.4.22.15]
* 129151930: procathepsin L-like [K01365; EC 3.4.22.15]
* 103291683: C-C motif chemokine 2 [K14624]
* VCAM1 (103291127): vascular cell adhesion protein 1 isoform X2 [K06527]
* ICAM1 (103301176): intercellular adhesion molecule 1 [K06490]
* SELE (103296576): E-selectin isoform X1 [K06494]
* TNF (103300478): tumor necrosis factor isoform X1 [K03156]
* IL1A (103303238): interleukin-1 alpha [K04383]
* IL1B (103303246): interleukin-1 beta [K04519]
* IFNG (103292513): interferon gamma [K04687]
* PDGFA (103299170): platelet-derived growth factor subunit A isoform X1 [K04359]
* PDGFB (103288853): platelet-derived growth factor subunit B isoform X2 [K17386]
* EDN1 (103290176): endothelin-1 [K16366]
* VEGFA (103296626): vascular endothelial growth factor A [K05448]
* BMP4 (103283730): bone morphogenetic protein 4 isoform X1 [K04662]
* BMPR2 (103290608): bone morphogenetic protein receptor type-2 [K04671; EC 2.7.11.30]
* ACVR2A (103283424): activin receptor type-2A isoform X1 [K04670; EC 2.7.11.30]
* ACVR2B (103300309): activin receptor type-2B [K13596; EC 2.7.11.30]
* ACVR1 (103283391): activin receptor type-1 isoform X1 [K04675; EC 2.7.11.30]
* BMPR1A (103292812): bone morphogenetic protein receptor type-1A [K04673; EC 2.7.11.30]
* BMPR1B (103287841): bone morphogenetic protein receptor type-1B [K13578; EC 2.7.11.30]
* NOX1 (103299699): NADPH oxidase 1 isoform X3 [K08008]
* 103284449: cytochrome b-245 light chain [K08009]
* NCF1 (103286263): neutrophil cytosol factor 1 [K08011]
* NCF2 (103290020): neutrophil cytosol factor 2 isoform X1 [K08010]
* RAC1 (103299146): ras-related C3 botulinum toxin substrate 1 isoform X1 [K04392]
* RAC2 (103288892): ras-related C3 botulinum toxin substrate 2 [K07860]
* RAC3 (103298339): ras-related C3 botulinum toxin substrate 3 [K07861]
* PRKCZ (103295368): protein kinase C zeta type isoform X1 [K18952; EC 2.7.11.13]
* PIAS4 (103294233): E3 SUMO-protein ligase PIAS4 isoform X1 [K16065; EC 2.3.2.27]
* TP53 (103296897): cellular tumor antigen p53 isoform X2 [K04451]
* 103289775: small ubiquitin-related modifier 3 [K12160]
* SUMO2 (103298297): small ubiquitin-related modifier 2 isoform X1 [K12160]
* 129152153: small ubiquitin-related modifier 2-like [K12160]
* 114232328: LOW QUALITY PROTEIN: small ubiquitin-related modifier 2-like [K12160]
* SUMO1 (103290609): small ubiquitin-related modifier 1 isoform X1 [K12160]
* BCL2 (103303728): apoptosis regulator Bcl-2 isoform X3 [K02161]

[Compounds on the reference map, across all species]
Calcium cation; Tetrahydrobiopterin; Hyaluronate; Nitric oxide; Chondroitin sulfate; Superoxide; Heparan sulfate; Peroxynitrite

[Related pathways]
* MAPK signaling pathway; NF-kappa B signaling pathway; PI3K-Akt signaling pathway; Apoptosis; Vascular smooth muscle contraction; Focal adhesion; Cell adhesion molecules; Leukocyte transendothelial migration
